# Nucleotide metabolism > deoxynucleotides > biosynthesis > ribonucleoside-diphosphate reductase heterodimer > small subunit

Organism: Acer truncatum
Source: MapMan bin assignment (PLAZA 5.0)

Genes assigned to this bin (3):
- Atru.chr1.718
- Atru.chr11.741
- Atru.chr4.2584

Identifier: 6.3.1.1.2
Parent bin: Nucleotide metabolism > deoxynucleotides > biosynthesis > ribonucleoside-diphosphate reductase heterodimer
